Organism: Clostridium acetireducens DSM 10703. Proteins placed by automatic annotation (unreviewed entries).

Member: phosphatidylglycerol--prolipoprotein diacylglyceryl transferase (EC 2.5.1.145). Genes: lgt (CLOACE_16450, A0A1E8EXI7)
  L-cysteinyl-[prolipoprotein] + a 1,2-diacyl-sn-glycero-3-phospho-(1'-sn-glycerol) = an S-1,2-diacyl-sn-glyceryl-L-cysteinyl-[prolipoprotein] + sn-glycerol 1-phosphate + H(+) [RHEA:56712]

Pathway: lipoprotein biosynthesis (diacylglyceryl transfer) (protein modification) in Clostridium acetireducens DSM 10703.
